Pathway: Tryptophan metabolism - Hydrocarboniclastica marina
KEGG pathway hmi00380
Organism: Hydrocarboniclastica marina (Prokaryotes > Bacteria > other Gammaproteobacteria > Hydrocarboniclastica)
Derived from the reference map by orthology, which does not show that the pathway is active here.
Class: Metabolism > Amino acid metabolism

Reactions:
3-Hydroxyanthranilate => Cinnavalininate. 2 3-Hydroxyanthranilate + 4 Oxygen <=> Cinnavalininate + 2 Superoxide + 2 Hydrogen peroxide + 2 H+ (R02670, EC 1.11.1.6). Catalysed by catalase: soil367_05870, soil367_14305.
Indole-3-acetaldehyde => Indole-3-acetate. Indole-3-acetaldehyde + NAD+ + H2O <=> Indole-3-acetate + NADH + H+ (R02678, EC 1.2.1.3). Catalysed by aldehyde dehydrogenase (NAD+): soil367_02465.
(Indol-3-yl)acetamide => Indole-3-acetate. (Indol-3-yl)acetamide + H2O <=> Indole-3-acetate + Ammonia (R03096, EC 3.5.1.4). Catalysed by amidase: soil367_09495, soil367_10910.
3-Hydroxykynurenamine => 4,8-Dihydroxyquinoline. 3-Hydroxykynurenamine + Oxygen <=> 4,8-Dihydroxyquinoline + Ammonia + Hydrogen peroxide (R04907, EC 1.4.3.4). Catalysed by monoamine oxidase: soil367_02225.
2-Oxoadipate => Glutaryl-CoA. 2-Oxoadipate + CoA + NAD+ <=> Glutaryl-CoA + CO2 + NADH + H+ (R01933, EC 1.2.1.-). Catalysed by dihydrolipoyl dehydrogenase: lpdA (soil367_08200), soil367_15650; 2-oxoglutarate dehydrogenase E2 component (dihydrolipoamide succinyltransferase): soil367_08195.
Glutaryl-CoA => Crotonoyl-CoA. Glutaryl-CoA + Electron-transferring flavoprotein <=> Crotonoyl-CoA + Reduced electron-transferring flavoprotein + CO2 (R02488, EC 1.3.8.6). Catalysed by glutaryl-CoA dehydrogenase: soil367_02425.
Crotonoyl-CoA => (S)-3-Hydroxybutanoyl-CoA. (S)-3-Hydroxybutanoyl-CoA <=> Crotonoyl-CoA + H2O (R03026, EC 4.2.1.17). Catalysed by enoyl-CoA hydratase: soil367_15270; 3-hydroxyacyl-CoA dehydrogenase / enoyl-CoA hydratase / 3-hydroxybutyryl-CoA epimerase: soil367_06185; 3-hydroxyacyl-CoA dehydrogenase / enoyl-CoA hydratase / 3-hydroxybutyryl-CoA epimerase / enoyl-CoA isomerase: soil367_08145.
(S)-3-Hydroxybutanoyl-CoA => Acetoacetyl-CoA. (S)-3-Hydroxybutanoyl-CoA + NAD+ <=> Acetoacetyl-CoA + NADH + H+ (R01975, EC 1.1.1.35). Catalysed by 3-hydroxyacyl-CoA dehydrogenase / enoyl-CoA hydratase / 3-hydroxybutyryl-CoA epimerase: soil367_06185; 3-hydroxyacyl-CoA dehydrogenase / enoyl-CoA hydratase / 3-hydroxybutyryl-CoA epimerase / enoyl-CoA isomerase: soil367_08145.
Acetoacetyl-CoA => Acetyl-CoA. 2 Acetyl-CoA <=> CoA + Acetoacetyl-CoA (R00238, EC 2.3.1.9). Catalysed by acetyl-CoA C-acetyltransferase: soil367_06190, soil367_10920, soil367_11770, soil367_13365.
5-Hydroxykynurenamine => 4,6-Dihydroxyquinoline. 5-Hydroxykynurenamine + H2O + Oxygen <=> 4,6-Dihydroxyquinoline + Ammonia + Hydrogen peroxide + H2O (R04908, EC 1.4.3.4). Catalysed by monoamine oxidase: soil367_02225.
Serotonin => 5-Hydroxyindoleacetaldehyde. Serotonin + H2O + Oxygen <=> 5-Hydroxyindoleacetaldehyde + Ammonia + Hydrogen peroxide (R02908, EC 1.4.3.4). Catalysed by monoamine oxidase: soil367_02225.
5-Hydroxyindoleacetaldehyde => 5-Hydroxyindoleacetate. 5-Hydroxyindoleacetaldehyde + NAD+ + H2O <=> 5-Hydroxyindoleacetate + H+ + NADH (R04903, EC 1.2.1.3). Catalysed by aldehyde dehydrogenase (NAD+): soil367_02465.
Tryptamine => Indole-3-acetaldehyde. Tryptamine + H2O + Oxygen <=> Indole-3-acetaldehyde + Ammonia + Hydrogen peroxide (R02173, EC 1.4.3.4). Catalysed by monoamine oxidase: soil367_02225.
